Axon regeneration - Brugia malayi (filaria)
KEGG pathway bmy04361
Organism: Brugia malayi (filaria) (Eukaryotes > Animals > other Ecdysozoa > Nematodes)
Derived from the reference map by orthology, which does not show that the pathway is active here.
Only part of this genome's gene assignments is listed here.
Class: Organismal Systems > Development and regeneration

Interactions and regulation (reference wiring, genes placed by orthology)
Calcium cation activates Bma-acy-1.
Bma-acy-1 activates 3',5'-Cyclic AMP.
3',5'-Cyclic AMP activates Bma-kin-1.
Bma-kin-1 activates Bma-ets-4 by phosphorylation.
Bma-ets-4 induces expression of Bma-svh-2.
Bm1864 inhibits Bm9342 by ubiquitination.
Bm4039/Bma-sek-3 activates Bm9350/Bma-jnk-1.
Bm6873 inhibits Anandamide.
Bma-svh-2 activates Bm9342 by phosphorylation.
Bma-gpa-3/Bma-goa-1 inhibits Bma-egl-30.
Bma-egl-30 activates Bm9957/Bma-egl-8.
Bm9957/Bma-egl-8 activates Diacylglycerol.
Bma-basl-1 activates Serotonin.
Bm6727/Bma-rho-1.1/Bma-rho-1.2 inhibits Bma-dgk-1/Bma-dgk-5.
Bma-dgk-1/Bma-dgk-5 inhibits Diacylglycerol.
Bma-daf-18 inhibits Bma-age-1.
Bma-daf-18 activates Bma-daf-16.
Bma-age-1 activates Bm1727.
Bma-nck-1 activates Bm2115/Bma-mig-2.
Bma-rsks-1 inhibits Bma-aak-2.
Bma-let-7 inhibits Bma-lin-41.
Bma-lin-41 inhibits Bm4213/Bma-rde-1.
Bm4213/Bma-rde-1 activates Bma-let-7.

Genes
Bma-dgk-1 (BM_BM2100): diacylglycerol kinase, putative [K00901; EC 2.7.1.107]
Bma-dgk-5 (BM_BM4835): Uncharacterized protein [K00901; EC 2.7.1.107]
Bma-age-1 (BM_BM1757): Phosphatidylinositol 3- and 4-kinase family protein [K00922; EC 2.7.1.153]
Bma-daf-18 (BM_BM5630): Uncharacterized protein [K01110; EC 3.1.3.16, 3.1.3.48, 3.1.3.67]
Bma-basl-1 (BM_BM1969): biogenic amine synthesis related protein 1, putative [K01593; EC 4.1.1.28, 4.1.1.105]
Bma-kin-1 (BM_BM7586): cAMP-dependent protein kinase catalytic subunit, putative [K04345; EC 2.7.11.11]
Bma-gpa-12 (BM_BM3442): Guanine nucleotide-binding protein alpha-12 subunit, putative [K04346]
Bm2115 (BM_BM2115): Ras-related protein Rac1, putative [K04392]
Bma-mig-2 (BM_BM2610): Uncharacterized protein [K04392]
Bm9342 (BM_BM9342): Protein kinase domain containing protein [K04417; EC 2.7.11.25]
Bm4039 (BM_BM4039): Serine/threonine-protein kinase F42G10.2, putative [K04430; EC 2.7.12.2]
Bma-sek-3 (BM_BM9351): Protein kinase domain containing protein [K04430; EC 2.7.12.2]
Bma-jnk-1 (BM_BM1820): Uncharacterized protein [K04440; EC 2.7.11.24]
Bm9350 (BM_BM9350): Uncharacterized protein [K04440; EC 2.7.11.24]
Bma-pmk-1 (BM_BM1712): P38 map kinase family protein 2, isoform b, putative [K04441; EC 2.7.11.24]
Bma-pmk-3 (BM_BM4029): Mitogen-activated protein kinase, putative [K04441; EC 2.7.11.24]
Bma-sel-12 (BM_BM3856): Presenilin family protein [K04505; EC 3.4.23.-]
Bma-spe-4.1 (BM_BM7487): Presenilin spe-4, putative [K04505; EC 3.4.23.-]
Bma-rho-1.1 (BM_BM10155): RAS-like GTP-binding protein RhoA, putative [K04513]
Bm6727 (BM_BM6727): RAS-like GTP-binding protein RhoA, putative [K04513]
Bma-rho-1.2 (BM_BM9534): Uncharacterized protein [K04513]
Bma-gpa-3 (BM_BM3092): guanine nucleotide-binding protein G(o) subunit alpha [K04534]
Bma-goa-1 (BM_BM8284): guanine nucleotide-binding protein G(o) subunit alpha [K04534]
Bma-gsa-1 (BM_BM5243): Uncharacterized protein [K04632]
Bma-egl-30 (BM_BM5038): visual iGq-alpha protein, putative [K04634]
Bma-rsks-1 (BM_BM6597): Uncharacterized protein [K04688; EC 2.7.11.1]
Bma-egl-19 (BM_BM2825): Uncharacterized protein [K04851]
Bma-svh-2 (BM_BM5789): Uncharacterized protein [K05099; EC 2.7.10.1]
Bma-vab-1 (BM_BM5071): Eph receptor B1 [K05110; EC 2.7.10.1]
Bma-egl-8 (BM_BM1768): Uncharacterized protein [K05858; EC 3.1.4.11]
Bm9957 (BM_BM9957): Uncharacterized protein [K05858; EC 3.1.4.11]
Bma-tpa-1 (BM_BM11638): novel protein kinase C delta type [K06068; EC 2.7.11.13]
Bma-sup-17 (BM_BM3076): Disintegrin family protein [K06704; EC 3.4.24.81]
Bma-slt-1 (BM_BM3960): slit 2 [K06839]
Bma-unc-6 (BM_BM3988): netrin 1 [K06843]
Bma-aak-2 (BM_BM5465): Uncharacterized protein [K07198; EC 2.7.11.31]
Bm1727 (BM_BM1727): Uncharacterized protein [K07203; EC 2.7.11.1]
Bma-acy-1 (BM_BM3414): adenylate cyclase, type IX, putative [K08049; EC 4.6.1.1]
Bma-daf-16 (BM_BM5392): forkhead box protein O3 [K09408]
Bma-ets-4 (BM_BM3502): SAM pointed domain-containing ETS transcription factor [K09442]
Bma-klp-7 (BM_BM5002): kinesin family member 2/24 [K10393]
Bm1864 (BM_BM1864): RCR-type E3 ubiquitin transferase [K10693; EC 2.3.2.33]
Bma-rde-1 (BM_BM10220): eukaryotic translation initiation factor 2C [K11593]
Bm4213 (BM_BM4213): eukaryotic translation initiation factor 2C [K11593]
Bma-lin-41 (BM_BM2158): tripartite motif-containing protein 71 [K12035; EC 2.3.2.27]
Bm6873 (BM_BM6873): fatty acid amide hydrolase [K15528; EC 3.5.1.99]
Bma-let-7 (BM_BM13036): microRNA let-7 [K16980]
Bma-nck-1 (BM_BM7478): Uncharacterized protein [K19862]
